Polypeptide chain elongation in Mesorhizobium zhangyense

Class: Protein biosynthesis. Proteins placed by automatic annotation (unreviewed entries).

Other members. Genes: efp (G6N74_14650, A0A7C9VA82)
